Riboflavin biosynthesis in Neomoorella glycerini

Class: Cofactor biosynthesis. Proteins placed by automatic annotation (unreviewed entries).

Sub-pathway: 2-hydroxy-3-oxobutyl phosphate from D-ribulose 5-phosphate
Step 1 of 1: 3,4-dihydroxy-2-butanone-4-phosphate synthase (EC 4.1.99.12); GTP cyclohydrolase II (EC 3.5.4.25). Genes: ribBA (MGLY_23950, A0A6I5ZSY7)
  D-ribulose 5-phosphate = (2S)-2-hydroxy-3-oxobutyl phosphate + formate + H(+) [RHEA:18457]
  GTP + 4 H2O = 2,5-diamino-6-hydroxy-4-(5-phosphoribosylamino)-pyrimidine + formate + 2 phosphate + 3 H(+) [RHEA:23704]

Sub-pathway: 5-amino-6-(D-ribitylamino)uracil from GTP
Step 2 of 4: diaminohydroxyphosphoribosylaminopyrimidine deaminase (EC 3.5.4.26); 5-amino-6-(5-phosphoribosylamino)uracil reductase (EC 1.1.1.193). Genes: ribD (MGLY_23930, A0A6I5ZTH6)
  2,5-diamino-6-hydroxy-4-(5-phosphoribosylamino)-pyrimidine + H2O + H(+) = 5-amino-6-(5-phospho-D-ribosylamino)uracil + NH4(+) [RHEA:21868]
  5-amino-6-(5-phospho-D-ribitylamino)uracil + NADP(+) = 5-amino-6-(5-phospho-D-ribosylamino)uracil + NADPH + H(+) [RHEA:17845]

Sub-pathway: riboflavin from 2-hydroxy-3-oxobutyl phosphate and 5-amino-6-(D-ribitylamino)uracil
Step 1 of 2: 6,7-dimethyl-8-ribityllumazine synthase (EC 2.5.1.78). Genes: ribH (MGLY_23960, A0A6I5ZUE1)
  (2S)-2-hydroxy-3-oxobutyl phosphate + 5-amino-6-(D-ribitylamino)uracil = 6,7-dimethyl-8-(1-D-ribityl)lumazine + phosphate + 2 H2O + H(+) [RHEA:26152]
